Purine nucleoside salvage in Methylophilales bacterium HTCC2181

Class: Purine metabolism. Proteins placed by automatic annotation (unreviewed entries).

Member: purine-nucleoside phosphorylase (EC 2.4.2.1). Genes: MB2181_03945 (A0P6N6)
  a purine D-ribonucleoside + phosphate = a purine nucleobase + alpha-D-ribose 1-phosphate [RHEA:19805]
